Organism: Rhodococcus koreensis. Proteins placed by automatic annotation (unreviewed entries).

Other members. Genes: SAMN04490239_0199 (A0A1H4I998), SAMN04490239_0202 (A0A1H4I9K8), SAMN04490239_0364 (A0A1H4IBM2), SAMN04490239_2765 (A0A1H4PIE3), SAMN04490239_2912 (A0A1H4PUJ6), SAMN04490239_3448 (A0A1H4R2D7), SAMN04490239_3493 (A0A1H4R6E1), SAMN04490239_3857 (A0A1H4S022), SAMN04490239_3856 (A0A1H4S0R8), SAMN04490239_4253 (A0A1H4SVA9), SAMN04490239_5777 (A0A1H4W0U4), SAMN04490239_6880 (A0A1H4Y1C1), SAMN04490239_7000 (A0A1H4YB47), SAMN04490239_7081 (A0A1H4YER9), SAMN04490239_7208 (A0A1H4YMD0), SAMN04490239_7205 (A0A1H4YPU8), SAMN04490239_8886 (A0A1H5BX41), SAMN04490239_9240 (A0A1H5CKG8), SAMN04490239_9369 (A0A1H5EU74)

Pathway: mycobactin biosynthesis (siderophore biosynthesis) in Rhodococcus koreensis.
